A KEGG organism pathway
Organism: Photorhabdus thracensis (Prokaryotes > Bacteria > Enterobacteria > Photorhabdus)
The steps and any description are KEGG's general ones. This genome's genes are matched to them by orthology.

Interactions and regulation (reference wiring, genes placed by orthology)
  VY86_00835 [iscS]/VY86_06660 [iscS] activates sseA.
  VY86_00835 [iscS]/VY86_06660 [iscS] activates VY86_12905 [tusA].
  VY86_12905 [tusA] activates VY86_05980 [tusD].
  VY86_05980 [tusD] activates VY86_05975 [tusC] and VY86_22035 [tusE].
  VY86_22035 [tusE] activates mnmA by binding.
  VY86_15220 [moaD] binds VY86_15350 [moeB].
  VY86_15220 [moaD] activates moaE.
  VY86_00835 [iscS]/VY86_06660 [iscS] activates VY86_15350 [moeB].
  VY86_05970 [tusB] activates VY86_05975 [tusC].
  VY86_00835 [iscS]/VY86_06660 [iscS] activates VY86_02695 [thiI].
  VY86_02695 [thiI] binds VY86_05715 [thiF].
  VY86_05720 [thiS] activates VY86_05715 [thiF].

Genes
  VY86_00835: cysteine desulfurase [K04487; EC 2.8.1.7]
  VY86_06660: hypothetical protein [K04487; EC 2.8.1.7]
  sseA (VY86_15290): 3-mercaptopyruvate sulfurtransferase [K01011; EC 2.8.1.1, 2.8.1.2]
  VY86_12905: sulfur transfer protein SirA [K04085; EC 2.8.1.-]
  VY86_05970: sulfur relay protein TusB [K07237]
  VY86_05975: sulfur relay protein TusC [K07236]
  VY86_05980: sulfur transfer complex subunit TusD [K07235; EC 2.8.1.-]
  VY86_22035: sulfur transfer protein TusE [K11179; EC 2.8.1.-]
  mnmA (VY86_17300): tRNA 2-thiouridylase [K00566; EC 2.8.1.13]
  moaE (VY86_15225): molybdopterin guanine dinucleotide biosynthesis protein MoaE [K03635; EC 2.8.1.12]
  moaA (VY86_15210): molybdenum cofactor biosynthesis protein A [K03639; EC 4.1.99.22]
  VY86_15220: molybdopterin synthase [K03636]
  VY86_15350: molybdopterin-synthase adenylyltransferase [K21029; EC 2.7.7.80]
  moaC (VY86_15215): molybdenum cofactor biosynthesis protein MoaC [K03637; EC 4.6.1.17]
  mogA (VY86_05420): molybdenum cofactor biosynthesis protein MogA [K03831; EC 2.7.7.75]
  VY86_02695: tRNA s(4)U8 sulfurtransferase [K03151; EC 2.8.1.4]
  VY86_05720: thiamine biosynthesis protein ThiS [K03154]
  VY86_05715: molybdopterin-synthase adenylyltransferase [K03148; EC 2.7.7.73]

Name of this pathway: Sulfur relay system - Photorhabdus thracensis
KEGG pathway ptt04122
Class: Genetic Information Processing > Folding, sorting and degradation

Ubiquitin and ubiquitin-like proteins (Ubls) are signalling messengers that control many cellular functions, such as cell proliferation, apoptosis, and DNA repair. It is suggested that Ub-protein modification evolved from prokaryotic sulfurtransfer systems. Molybdenum cofactor (Moco) and thiamin are sulfur-containing cofactors whose biosynthesis includes a key sulfur transfer step that uses unique sulfur carrier proteins, MoaD and ThiS. Ubiquitin, MoaD, and ThiS are all structurally related proteins whose C-termini are activated through adenylation by homologous E1-like enzymes. s2T biosynthesis may share similar chemistry with Moco and thiamin synthesis. In Saccharomyces cerevisiae, Urm1 and Uba4 function as part of a ubl protein conjugation system, though they have sequence homology to bacterial sulfur-transfer enzymes and the ability to function in sulfur transfer.
